# Degradation of flavonoids - Dickeya dianthicola
KEGG pathway ddq00946
Organism: Dickeya dianthicola (Prokaryotes > Bacteria > Enterobacteria > Dickeya)
The steps and any description are KEGG's general ones. This genome's genes are matched to them by orthology.
Class: Metabolism > Biosynthesis of other secondary metabolites

Reactions:
  Daidzin => Daidzein. Daidzin + H2O <=> Daidzein + beta-D-Glucose (R13051, EC 3.2.1.21). Catalysed by beta-glucosidase: DDI_1535.
  Genistin => Genistein. Genistin + H2O <=> Genistein + beta-D-Glucose (R13052, EC 3.2.1.21). Catalysed by beta-glucosidase: DDI_1535.
  Rutin => Isoquercitrin. Rutin + H2O <=> Isoquercitrin + beta-L-Rhamnose (R13063, EC 3.2.1.40). Catalysed by alpha-L-rhamnosidase: DDI_3072.
  Isoquercitrin => Quercetin. Isoquercitrin + H2O <=> Quercetin + beta-D-Glucose (R13065, EC 3.2.1.21). Catalysed by beta-glucosidase: DDI_1535.
  Naringin => Naringenin 7-O-beta-D-glucoside. Naringin + H2O <=> Naringenin 7-O-beta-D-glucoside + beta-L-Rhamnose (R13064, EC 3.2.1.40). Catalysed by alpha-L-rhamnosidase: DDI_3072.
  Naringenin 7-O-beta-D-glucoside => Naringenin. Naringenin 7-O-beta-D-glucoside + H2O <=> Naringenin + beta-D-Glucose (R13081, EC 3.2.1.21). Catalysed by beta-glucosidase: DDI_1535.
